Ligand: IGF2
Organism: Ovis aries
Protein name: Insulin-like growth factor 2

Receptors in cell-cell communication lists:
1. IGF1R: listed by ConnectomeDB2025; inferred from the human pair; PMID 35304516
2. IGF2R: listed by ConnectomeDB2025; inferred from the human pair; PMID 2964083, 7797478
3. INSR: listed by ConnectomeDB2025; inferred from the human pair; PMID 9281335
4. ITGA6: listed by ConnectomeDB2025; inferred from the human pair; PMID 28873464
5. ITGAV: listed by ConnectomeDB2025; inferred from the human pair; PMID 28873464
6. ITGB3: listed by ConnectomeDB2025; inferred from the human pair; PMID 28873464
7. ITGB4: listed by ConnectomeDB2025; inferred from the human pair; PMID 28873464
8. M6PR: listed by ConnectomeDB2025; inferred from the human pair; PMID 2963812